Organism: Ostreococcus lucimarinus
Source: MapMan bin assignment (Mercator4 X4, Ensembl Plants 39)

Genes assigned to this bin (1):
- OSTLU_17626 (predicted protein)

MapMan bin: Cell cycle > mitosis and meiosis > meiotic recombination > DNA strand exchange > RAD51c-XRCC3 accessory DSB repair heterodimer > RAD51C component
Identifier: 13.3.6.4.3.1
Parent bin: Cell cycle > mitosis and meiosis > meiotic recombination > DNA strand exchange > RAD51c-XRCC3 accessory DSB repair heterodimer
